EMBL GEMs Indibacter alkaliphilus LW1: Membrane Lipid Metabolism
Organism: Indibacter alkaliphilus LW1
42 reactions and 25 genes.
The model file names no subsystems; reactions are grouped by the subsystem or pathway that their identifiers have in BiGG, VMH, KEGG or MetaCyc, so a group may be only a fragment of its pathway.

1. Acetyl-CoA acyltransferase (hexadecanoyl-CoA), (r)
   3-Oxooctadecanoyl-CoA + CoA <-> Acetyl-CoA + Palmitoyl-CoA (n-C16:0CoA)  (cytosol)

2. Acetyl-CoA C-acetyltransferase, EC 2.3.1.9
   2 Acetyl-CoA <-> Acetoacetyl-CoA + CoA  (cytosol)
   Genes: WP_009033786.1 or WP_009036365.1

3. 3-hydroxyacyl-CoA dehydrogenase (acetoacetyl-CoA), EC 1.1.1.35
   Acetoacetyl-CoA + H+ + NADH <-> (S)-3-Hydroxybutanoyl-CoA + NAD+  (cytosol)
   Genes: WP_009032574.1 or WP_009032609.1

4. 3-hydroxyacyl-CoA dehydratase (3-hydroxybutanoyl-CoA), EC 4.2.1.55
   (S)-3-Hydroxybutanoyl-CoA <-> Crotonoyl-CoA + H2O  (cytosol)
   Genes: WP_009034280.1 or WP_009034329.1

5. Acyl-CoA dehydrogenase (butanoyl-CoA), EC 1.3.99.3
   Butanoyl-CoA + FAD <-> Crotonoyl-CoA + FADH2  (cytosol)
   Genes: WP_009032297.1 or WP_009032945.1

6. Acetyl-CoA C-acyltransferase (butanoyl-CoA) (r), EC 2.3.1.9
   Acetyl-CoA + Butanoyl-CoA <-> 3-Oxohexanoyl-CoA + CoA  (cytosol)
   Genes: WP_016255193.1

7. 3-hydroxyacyl-CoA dehydrogenase (3-oxohexanoyl-CoA), EC 1.1.1.35
   3-Oxohexanoyl-CoA + H+ + NADH <-> (S)-3-Hydroxyhexanoyl-CoA + NAD+  (cytosol)
   Genes: WP_009032574.1 or WP_009032609.1 or WP_009034955.1

8. 3-hydroxyacyl-CoA dehydratase (3-hydroxyhexanoyl-CoA), EC 4.2.1.74
   (S)-3-Hydroxyhexanoyl-CoA <-> H2O + Trans-Hex-2-enoyl-CoA  (cytosol)
   Genes: WP_009034280.1 or WP_009034329.1

9. Acyl-CoA dehydrogenase (hexanoyl-CoA), EC 1.3.99.3
   FAD + Hexanoyl-CoA (n-C6:0CoA) <-> FADH2 + Trans-Hex-2-enoyl-CoA  (cytosol)
   Genes: WP_009032297.1 or WP_009032945.1

10. Acetyl-CoA C-acyltransferase (hexanoyl-CoA) (r), EC 2.3.1.9
   Acetyl-CoA + Hexanoyl-CoA (n-C6:0CoA) <-> 3-Oxooctanoyl-CoA + CoA  (cytosol)
   Genes: WP_016255193.1

11. 3-hydroxyacyl-CoA dehydrogenase (3-oxooctanoyl-CoA), EC 1.1.1.35
   3-Oxooctanoyl-CoA + H+ + NADH <-> (S)-3-Hydroxyoctanoyl-CoA + NAD+  (cytosol)
   Genes: WP_009032574.1 or WP_009032609.1 or WP_009034955.1

12. 3-hydroxyacyl-CoA dehydratase (3-hydroxyoctanoyl-CoA), EC 4.2.1.74
   (S)-3-Hydroxyoctanoyl-CoA <-> H2O + Trans-Oct-2-enoyl-CoA  (cytosol)
   Genes: WP_009034280.1 or WP_009034329.1

13. Acyl-CoA dehydrogenase (octanoyl-CoA), EC 1.3.99.3
   FAD + Octanoyl-CoA (n-C8:0CoA) <-> FADH2 + Trans-Oct-2-enoyl-CoA  (cytosol)
   Genes: WP_009032297.1 or WP_009032945.1

14. Acetyl-CoA C-acyltransferase (octanoyl-CoA) (r), EC 2.3.1.9
   Acetyl-CoA + Octanoyl-CoA (n-C8:0CoA) <-> 3-Oxodecanoyl-CoA + CoA  (cytosol)
   Genes: WP_016255193.1

15. 3-hydroxyacyl-CoA dehydrogenase (3-oxodecanoyl-CoA), EC 1.1.1.35
   3-Oxodecanoyl-CoA + H+ + NADH <-> (S)-3-Hydroxydecanoyl-CoA + NAD+  (cytosol)
   Genes: WP_009032574.1 or WP_009032609.1 or WP_009034955.1

16. 3-hydroxyacyl-CoA dehydratase (3-hydroxydecanoyl-CoA), EC 4.2.1.74
   (S)-3-Hydroxydecanoyl-CoA <-> Trans-Dec-2-enoyl-CoA + H2O  (cytosol)
   Genes: WP_009034280.1 or WP_009034329.1

17. Acyl-CoA dehydrogenase (decanoyl-CoA), EC 1.3.99.3
   Decanoyl-CoA (n-C10:0CoA) + FAD <-> Trans-Dec-2-enoyl-CoA + FADH2  (cytosol)
   Genes: WP_009032297.1 or WP_009032945.1

18. Acetyl-CoA C-acyltransferase (tetradecanoyl-CoA) (r), EC 2.3.1.9
   Acetyl-CoA + Tetradecanoyl-CoA (n-C14:0CoA) <-> 3-Oxohexadecanoyl-CoA + CoA  (cytosol)
   Genes: WP_016255193.1

19. 3-hydroxyacyl-CoA dehydrogenase (3-oxohexadecanoyl-CoA), EC 1.1.1.35
   3-Oxohexadecanoyl-CoA + H+ + NADH <-> (S)-3-Hydroxyhexadecanoyl-CoA + NAD+  (cytosol)
   Genes: WP_009032574.1 or WP_009032609.1 or WP_009034955.1

20. 3-hydroxyacyl-CoA dehydratase (3-hydroxyhexadecanoyl-CoA), EC 4.2.1.74
   (S)-3-Hydroxyhexadecanoyl-CoA <-> H2O + Trans-Hexadec-2-enoyl-CoA  (cytosol)
   Genes: WP_009034280.1 or WP_009034329.1

21. Acyl-CoA dehydrogenase (hexadecanoyl-CoA), EC 1.3.99.3
   FAD + Palmitoyl-CoA (n-C16:0CoA) <-> FADH2 + Trans-Hexadec-2-enoyl-CoA  (cytosol)
   Genes: WP_009032297.1 or WP_009032945.1

22. 3-cis-2-trans-enoyl-CoA isomerase, EC 5.3.3.8
   Hexadecenoyl-CoA (n-C16:1CoA) <-> Trans-Hexadec-2-enoyl-CoA  (cytosol)
   Genes: WP_009034280.1

23. Acetyl-CoA carboxylase, EC 6.4.1.2
   Acetyl-CoA + ATP + Bicarbonate -> ADP + H+ + Malonyl-CoA + Phosphate  (cytosol)
   Genes: (WP_009034233.1 and WP_009035856.1) or (WP_009032265.1 and WP_009033047.1 and WP_009035213.1 and WP_009035214.1)

24. Malonyl-CoA-ACP transacylase, EC 2.3.1.86
   Acyl carrier protein + Malonyl-CoA <-> CoA + Malonyl-[acyl-carrier protein]  (cytosol)
   Genes: WP_009034449.1 or (WP_009034449.1 and WP_009034478.1)

25. Beta-ketoacyl-ACP synthase, EC 2.3.1.86
   Acetyl-ACP + H+ + Malonyl-[acyl-carrier protein] -> Acyl carrier protein + Acetoacetyl-ACP + CO2  (cytosol)
   Genes: WP_009034477.1 or WP_009035211.1 or (WP_009032535.1 and WP_009034477.1)

26. Acetyl-CoA ACP transacylase, EC 2.3.1.86
   Acyl carrier protein + Acetyl-CoA <-> Acetyl-ACP + CoA  (cytosol)
   Genes: WP_009032535.1 or WP_009033524.1 or WP_009034477.1 or WP_009035211.1 or (WP_009033524.1 and WP_009034478.1)

27. Beta-ketoacyl-ACP synthase (2), EC 2.3.1.180
   Acetyl-CoA + H+ + Malonyl-[acyl-carrier protein] -> Acetoacetyl-ACP + CO2 + CoA  (cytosol)
   Genes: WP_009033524.1 or WP_009034477.1 or WP_009035211.1 or (WP_009032535.1 and WP_009034477.1)

28. 3-hydroxy-myristoyl-ACP synthesis
   Dodecanoyl-ACP (n-C12:0ACP) + 2 H+ + Malonyl-[acyl-carrier protein] + NADPH -> (R)-3-Hydroxytetradecanoyl-[acyl-carrier protein] + Acyl carrier protein + CO2 + NADP+  (cytosol)
   Genes: (WP_009032535.1 and WP_009033677.1 and WP_009034477.1) or (WP_009032535.1 and WP_009034477.1 and WP_009035967.1)

29. Malonyl-ACP decarboxylase, EC 4.1.1.87
   H+ + Malonyl-[acyl-carrier protein] -> Acetyl-ACP + CO2  (cytosol)
   Genes: WP_009034477.1 or WP_009035211.1

30. Acyl-CoA dehydrogenase (dodecanoyl-CoA), EC 1.3.99.3
   Dodecanoyl-CoA (n-C12:0CoA) + FAD -> Trans-Dodec-2-enoyl-CoA + FADH2  (cytosol)
   Genes: WP_009032297.1 or WP_009032945.1

31. 3-hydroxyacyl-CoA dehydratase (3-hydroxydodecanoyl-CoA), EC 4.2.1.74
   (S)-3-Hydroxydodecanoyl-CoA <-> Trans-Dodec-2-enoyl-CoA + H2O  (cytosol)
   Genes: WP_009034280.1 or WP_009034329.1

32. Acyl-CoA dehydrogenase (tetradecanoyl-CoA), EC 1.3.99.3
   FAD + Tetradecanoyl-CoA (n-C14:0CoA) <-> FADH2 + Trans-Tetradec-2-enoyl-CoA  (cytosol)
   Genes: WP_009032297.1 or WP_009032945.1

33. 3-cis-2-trans-enoyl-CoA isomerase, EC 5.3.3.8
   Tetradecenoyl-CoA (n-C14:1CoA) <-> Trans-Tetradec-2-enoyl-CoA  (cytosol)
   Genes: WP_009034280.1

34. 3-hydroxyacyl-CoA dehydratase (3-hydroxytetradecanoyl-CoA), EC 4.2.1.74
   (S)-3-Hydroxytetradecanoyl-CoA <-> H2O + Trans-Tetradec-2-enoyl-CoA  (cytosol)
   Genes: WP_009034280.1 or WP_009034329.1

35. Acyl-CoA dehydrogenase (octadecanoyl-CoA)
   FAD + Stearoyl-CoA (n-C18:0CoA) <-> FADH2 + Trans-Octadec-2-enoyl-CoA  (cytosol)
   Genes: WP_009032297.1 or WP_009032945.1

36. 3-cis-2-trans-enoyl-CoA isomerase, EC 5.3.3.8
   Octadecenoyl-CoA (n-C18:1CoA) <-> Trans-Octadec-2-enoyl-CoA  (cytosol)
   Genes: WP_009034280.1

37. 3-hydroxyacyl-CoA dehydratase (3-hydroxyoctadecanoyl-CoA), EC 4.2.1.134
   (S)-3-Hydroxyoctadecanoyl-CoA <-> H2O + Trans-Octadec-2-enoyl-CoA  (cytosol)
   Genes: WP_009034280.1

38. 3-hydroxyacyl-CoA dehydrogenase (3-oxododecanoyl-CoA), EC 1.1.1.35
   3-Oxododecanoyl-CoA + H+ + NADH <-> (S)-3-Hydroxydodecanoyl-CoA + NAD+  (cytosol)
   Genes: WP_009032574.1 or WP_009032609.1 or WP_009034955.1

39. 3-hydroxyacyl-CoA dehydrogenase (3-oxotetradecanoyl-CoA), EC 1.1.1.35
   3-Oxotetradecanoyl-CoA + H+ + NADH <-> (S)-3-Hydroxytetradecanoyl-CoA + NAD+  (cytosol)
   Genes: WP_009032574.1 or WP_009032609.1 or WP_009034955.1

40. 3-hydroxyacyl-CoA dehydrogenase (3-oxooctadecanoyl-CoA), peroxisomal, EC 1.1.1.35
   3-Oxooctadecanoyl-CoA + H+ + NADH <-> (S)-3-Hydroxyoctadecanoyl-CoA + NAD+  (cytosol)
   Genes: WP_009032574.1 or WP_009032609.1

41. CDP-Diacylglycerol pyrophostatase (Ecoli)
   H2O + 0.02 CDPdiacylglycerol (E coli) -> CMP + 2 H+ + 0.02 Phosphatidate (E.coli)  (cytosol)

42. CDP-Diacylglycerol synthetase (Ecoli)
   CTP + H+ + 0.02 Phosphatidate (E.coli) <-> Diphosphate + 0.02 CDPdiacylglycerol (E coli)  (cytosol)
   Genes: WP_016255072.1

Genes: WP_009033786.1, WP_009036365.1, WP_016255193.1, WP_009034233.1, WP_009035856.1, WP_009032265.1, WP_009033047.1, WP_009035213.1, WP_009035214.1, WP_009032297.1, WP_009032945.1, WP_009032535.1, WP_009033524.1, WP_009034477.1, WP_009035211.1, WP_009034478.1, WP_009034280.1, WP_016255072.1, WP_009034329.1, WP_009032574.1, WP_009032609.1, WP_009034955.1, WP_009033677.1, WP_009035967.1, WP_009034449.1